A KEGG organism pathway
Organism: Myxocyprinus asiaticus (Chinese sucker) (Eukaryotes > Animals > Fishes > Cypriniformes)
Projected from a reference pathway through KEGG orthologs, so not all of it need apply to this organism.

Reactions
* L-Tyrosine => L-Tyrosyl-tRNA(Tyr). ATP + L-Tyrosine + tRNA(Tyr) <=> AMP + Diphosphate + L-Tyrosyl-tRNA(Tyr) (R02918, EC 6.1.1.1). Catalysed by tyrosyl-tRNA synthetase: 127421190, 127424812, yars2 (127436067).
* L-Alanine => L-Alanyl-tRNA. ATP + L-Alanine + tRNA(Ala) <=> AMP + Diphosphate + L-Alanyl-tRNA (R03038, EC 6.1.1.7). Catalysed by alanyl-tRNA synthetase: 127417406, aars2 (127438249), 127456239.
* L-Arginine => L-Arginyl-tRNA(Arg). ATP + L-Arginine + tRNA(Arg) <=> AMP + Diphosphate + L-Arginyl-tRNA(Arg) (R03646, EC 6.1.1.19). Catalysed by arginyl-tRNA synthetase: rars2 (127409897), 127429008, rars1 (127431050).
* L-Asparagine => L-Asparaginyl-tRNA(Asn). ATP + L-Asparagine + tRNA(Asn) <=> AMP + Diphosphate + L-Asparaginyl-tRNA(Asn) (R03648, EC 6.1.1.22). Catalysed by asparaginyl-tRNA synthetase: nars2 (127421996), 127429251, 127430837.
* L-Asparaginyl-tRNA(Asn) => L-Aspartyl-tRNA(Asn). L-Asparaginyl-tRNA(Asn) + L-Glutamate + Orthophosphate + ADP <=> L-Aspartyl-tRNA(Asn) + L-Glutamine + ATP + H2O (R04212, EC 6.3.5.6). Catalysed by aspartyl-tRNA(Asn)/glutamyl-tRNA(Gln) amidotransferase subunit A: qrsl1 (127454824); aspartyl-tRNA(Asn)/glutamyl-tRNA(Gln) amidotransferase subunit B: gatb (127445170); aspartyl-tRNA(Asn)/glutamyl-tRNA(Gln) amidotransferase subunit C: gatc (127418861).
* L-Cysteine => L-Cysteinyl-tRNA(Cys). ATP + L-Cysteine + tRNA(Cys) <=> AMP + Diphosphate + L-Cysteinyl-tRNA(Cys) (R03650, EC 6.1.1.16). Catalysed by cysteinyl-tRNA synthetase: cars2 (127443699), 127451266, 127455003.
* L-Glutamine => Glutaminyl-tRNA. ATP + L-Glutamine + tRNA(Gln) <=> AMP + Diphosphate + Glutaminyl-tRNA (R03652, EC 6.1.1.18). Catalysed by glutaminyl-tRNA synthetase: qars1 (127424729).
* Glutaminyl-tRNA => L-Glutamyl-tRNA(Gln). Glutaminyl-tRNA + L-Glutamate + Orthophosphate + ADP <=> L-Glutamyl-tRNA(Gln) + L-Glutamine + ATP + H2O (R03905, EC 6.3.5.7). Catalysed by aspartyl-tRNA(Asn)/glutamyl-tRNA(Gln) amidotransferase subunit A: qrsl1; aspartyl-tRNA(Asn)/glutamyl-tRNA(Gln) amidotransferase subunit B: gatb; aspartyl-tRNA(Asn)/glutamyl-tRNA(Gln) amidotransferase subunit C: gatc.
* Glycine => Glycyl-tRNA(Gly). ATP + Glycine + tRNA(Gly) <=> AMP + Diphosphate + Glycyl-tRNA(Gly) (R03654, EC 6.1.1.14). Catalysed by glycyl-tRNA synthetase: 127431754, gars1 (127434385).
* L-Histidine => L-Histidyl-tRNA(His). ATP + L-Histidine + tRNA(His) <=> AMP + Diphosphate + L-Histidyl-tRNA(His) (R03655, EC 6.1.1.21). Catalysed by histidyl-tRNA synthetase: hars (127412718).
* L-Isoleucine => L-Isoleucyl-tRNA(Ile). ATP + L-Isoleucine + tRNA(Ile) <=> AMP + Diphosphate + L-Isoleucyl-tRNA(Ile) (R03656, EC 6.1.1.5). Catalysed by isoleucyl-tRNA synthetase: 127411066, 127425929, 127428168, 127454851.
* L-Leucine => L-Leucyl-tRNA. ATP + L-Leucine + tRNA(Leu) <=> AMP + Diphosphate + L-Leucyl-tRNA (R03657, EC 6.1.1.4). Catalysed by leucyl-tRNA synthetase: 127429331, 127430405, lars2 (127452618).
* L-Lysine => L-Lysyl-tRNA. ATP + L-Lysine + tRNA(Lys) <=> AMP + Diphosphate + L-Lysyl-tRNA (R03658, EC 6.1.1.6). Catalysed by lysyl-tRNA synthetase, class II: kars1 (127412729), 127455093.
* L-Methionine => L-Methionyl-tRNA. ATP + L-Methionine + tRNA(Met) <=> AMP + Diphosphate + L-Methionyl-tRNA (R03659, EC 6.1.1.10). Catalysed by methionyl-tRNA synthetase: mars2 (127413175), 127418361, 127445768, 127449551.
* L-Methionyl-tRNA + 10-Formyltetrahydrofolate <=> Tetrahydrofolate + N-Formylmethionyl-tRNA (R03940, EC 2.1.2.9). Catalysed by methionyl-tRNA formyltransferase: mtfmt (127414613).
* L-Phenylalanine => L-Phenylalanyl-tRNA(Phe). ATP + L-Phenylalanine + tRNA(Phe) <=> AMP + Diphosphate + L-Phenylalanyl-tRNA(Phe) (R03660, EC 6.1.1.20). Catalysed by phenylalanyl-tRNA synthetase alpha chain: 127431969, 127434152, 127450243, farsa (127451897); phenylalanyl-tRNA synthetase beta chain: 127422226, 127429891.
* L-Proline => L-Prolyl-tRNA(Pro). ATP + L-Proline + tRNA(Pro) <=> AMP + Diphosphate + L-Prolyl-tRNA(Pro) (R03661, EC 6.1.1.15). Catalysed by prolyl-tRNA synthetase: 127449405; bifunctional glutamyl/prolyl-tRNA synthetase: 127411296, 127455075.
* L-Serine => L-Seryl-tRNA(Ser). ATP + L-Serine + tRNA(Ser) <=> AMP + Diphosphate + L-Seryl-tRNA(Ser) (R03662, EC 6.1.1.11). Catalysed by seryl-tRNA synthetase: 127419301, 127419906, sars2 (127429559), 127440849.
* L-Threonine => L-Threonyl-tRNA(Thr). ATP + L-Threonine + tRNA(Thr) <=> AMP + Diphosphate + L-Threonyl-tRNA(Thr) (R03663, EC 6.1.1.3). Catalysed by threonyl-tRNA synthetase: 127417200, 127424527, 127439618, 127455744.
* L-Tryptophan => L-Tryptophanyl-tRNA(Trp). ATP + L-Tryptophan + tRNA(Trp) <=> AMP + Diphosphate + L-Tryptophanyl-tRNA(Trp) (R03664, EC 6.1.1.2). Catalysed by tryptophanyl-tRNA synthetase: 127411061, 127447026, 127455190.
* L-Valine => L-Valyl-tRNA(Val). ATP + L-Valine + tRNA(Val) <=> AMP + Diphosphate + L-Valyl-tRNA(Val) (R03665, EC 6.1.1.9). Catalysed by valyl-tRNA synthetase: vars2 (127421368), 127452602, 127454251.
* L-Aspartate => L-Aspartyl-tRNA(Asp). tRNA(Asp) + L-Aspartate + ATP <=> L-Aspartyl-tRNA(Asp) + Diphosphate + AMP (R05577, EC 6.1.1.12). Catalysed by aspartyl-tRNA synthetase: 127441383, 127442548; aspartyl-tRNA synthetase: 127447191, 127447872.
* L-Glutamate => L-Glutamyl-tRNA(Glu). tRNA(Glu) + L-Glutamate + ATP <=> L-Glutamyl-tRNA(Glu) + Diphosphate + AMP (R05578, EC 6.1.1.17). Catalysed by glutamyl-tRNA synthetase: ears2 (127444861); bifunctional glutamyl/prolyl-tRNA synthetase: 127411296, 127455075.
* L-Serine => L-Seryl-tRNA(Sec). ATP + L-Serine + tRNA(Sec) <=> AMP + Diphosphate + L-Seryl-tRNA(Sec) (R08218, EC 6.1.1.11). Catalysed by seryl-tRNA synthetase: 127419301, 127419906, sars2, 127440849.
* L-Seryl-tRNA(Sec) => O-Phosphoseryl-tRNA(Sec). L-Seryl-tRNA(Sec) + ATP <=> O-Phosphoseryl-tRNA(Sec) + ADP (R08223, EC 2.7.1.164). Catalysed by O-phosphoseryl-tRNA(Sec) kinase: 127423545, 127427025.
* O-Phosphoseryl-tRNA(Sec) => L-Selenocysteinyl-tRNA(Sec). O-Phosphoseryl-tRNA(Sec) + Selenophosphoric acid + H2O <=> L-Selenocysteinyl-tRNA(Sec) + 2 Orthophosphate (R08224, EC 2.9.1.2). Catalysed by O-phospho-L-seryl-tRNASec:L-selenocysteinyl-tRNA synthase: 127419823, 127450929.

Name of this pathway: Aminoacyl-tRNA biosynthesis - Myxocyprinus asiaticus (Chinese sucker)
KEGG pathway masi00970
Class: Genetic Information Processing > Translation
